Pathway: Valine, leucine and isoleucine degradation - Ignisphaera aggregans
KEGG pathway iag00280
Organism: Ignisphaera aggregans (Prokaryotes > Archaea > Thermoproteota > Ignisphaera)
The steps and any description are KEGG's general ones. This genome's genes are matched to them by orthology.
Class: Metabolism > Amino acid metabolism

Reactions:
L-Leucine <=> 4-Methyl-2-oxopentanoate. L-Leucine + 2-Oxoglutarate <=> 4-Methyl-2-oxopentanoate + L-Glutamate (R01090, EC 2.6.1.42). Catalysed by branched-chain amino acid aminotransferase: Igag_1080.
4-Methyl-2-oxopentanoate => 3-Methylbutanoyl-CoA. 4-Methyl-2-oxopentanoate + CoA + 2 Oxidized ferredoxin <=> 3-Methylbutanoyl-CoA + CO2 + 2 Reduced ferredoxin + H+ (R08566, EC 1.2.7.7). Catalysed by 2-oxoisovalerate ferredoxin oxidoreductase alpha subunit: Igag_1136.
Acetyl-CoA <=> Acetoacetyl-CoA. 2 Acetyl-CoA <=> CoA + Acetoacetyl-CoA (R00238, EC 2.3.1.9). Catalysed by acetyl-CoA C-acetyltransferase: Igag_0448.
Acetyl-CoA + Acetoacetyl-CoA => (S)-3-Hydroxy-3-methylglutaryl-CoA. (S)-3-Hydroxy-3-methylglutaryl-CoA + CoA <=> Acetyl-CoA + H2O + Acetoacetyl-CoA (R01978, EC 2.3.3.10). Catalysed by hydroxymethylglutaryl-CoA synthase: Igag_0466.
(S)-3-Hydroxyisobutyrate <=> (S)-Methylmalonate semialdehyde. (S)-3-Hydroxyisobutyrate + NAD+ <=> (S)-Methylmalonate semialdehyde + NADH + H+ (R05066, EC 1.1.1.31). Catalysed by 3-hydroxyisobutyrate dehydrogenase: Igag_0515.
L-Valine <=> 3-Methyl-2-oxobutanoic acid. L-Valine + 2-Oxoglutarate <=> 3-Methyl-2-oxobutanoic acid + L-Glutamate (R01214, EC 2.6.1.42). Catalysed by branched-chain amino acid aminotransferase: Igag_1080.
3-Methyl-2-oxobutanoic acid => 2-Methylpropanoyl-CoA. 3-Methyl-2-oxobutanoic acid + CoA + 2 Oxidized ferredoxin <=> 2-Methylpropanoyl-CoA + CO2 + 2 Reduced ferredoxin + H+ (R07160, EC 1.2.7.7). Catalysed by 2-oxoisovalerate ferredoxin oxidoreductase alpha subunit: Igag_1136.
(S)-3-Methyl-2-oxopentanoic acid => (S)-2-Methylbutanoyl-CoA. (S)-3-Methyl-2-oxopentanoic acid + CoA + 2 Oxidized ferredoxin <=> (S)-2-Methylbutanoyl-CoA + CO2 + 2 Reduced ferredoxin + H+ (R08567, EC 1.2.7.7). Catalysed by 2-oxoisovalerate ferredoxin oxidoreductase alpha subunit: Igag_1136.
L-Isoleucine <=> (S)-3-Methyl-2-oxopentanoic acid. L-Isoleucine + 2-Oxoglutarate <=> (S)-3-Methyl-2-oxopentanoic acid + L-Glutamate (R02199, EC 2.6.1.42). Catalysed by branched-chain amino acid aminotransferase: Igag_1080.
